D-alanine biosynthesis in Micromonospora jinlongensis

Class: Amino-acid biosynthesis. Proteins placed by automatic annotation (unreviewed entries).

Sub-pathway: D-alanine from L-alanine
Step 1 of 1: alanine racemase (EC 5.1.1.1). Genes: HNR22_001313 (A0A7Y9WXX8), HNR22_003126 (A0A7Y9X1M1)
  L-alanine = D-alanine [RHEA:20249]
